DTTP biosynthesis in Arsukibacterium tuosuense

Class: Pyrimidine metabolism. Proteins placed by automatic annotation (unreviewed entries).

Member: thymidylate synthase (EC 2.1.1.45). Genes: thyA (SAMN06297280_2997, A0A285J9R0)
  dUMP + (6R)-5,10-methylene-5,6,7,8-tetrahydrofolate = 7,8-dihydrofolate + dTMP [RHEA:12104]
